GMP biosynthesis in Desulfosporosinus acididurans

Class: Purine metabolism. Proteins placed by automatic annotation (unreviewed entries).

Sub-pathway: GMP from XMP (L-Gln route)
Step 1 of 1: GMP synthase (glutamine-hydrolyzing) (EC 6.3.5.2). Genes: guaA (DEAC_c25230, A0A0J1IL15)
  XMP + L-glutamine + ATP + H2O = GMP + L-glutamate + AMP + diphosphate + 2 H(+) [RHEA:11680]
